A KEGG organism pathway
Organism: Chryseobacterium rhizoplanae (Prokaryotes > Bacteria > Bacteroidota > Chryseobacterium)
Derived from the reference map by orthology, which does not show that the pathway is active here.

## Genes
rpoB (KB553_12410): DNA-directed RNA polymerase subunit beta [K03043; EC 2.7.7.6]
rpoC (KB553_12405): DNA-directed RNA polymerase subunit beta' [K03046; EC 2.7.7.6]
KB553_18210: DNA-directed RNA polymerase subunit alpha [K03040; EC 2.7.7.6]

This pathway is RNA polymerase - Chryseobacterium rhizoplanae.
KEGG pathway crhi03020
Class: Genetic Information Processing > Transcription
